Lipoic acid metabolism - Pseudomonas vesperimontis
KEGG pathway pvq00785
Organism: Pseudomonas vesperimontis (Prokaryotes > Bacteria > other Gammaproteobacteria > Pseudomonas)
Genes are placed on KEGG's reference pathway by orthology. The organism may not use every step.
Only part of this genome's gene assignments is listed here.
Class: Metabolism > Metabolism of cofactors and vitamins

Glycine cleavage system (module M00621, partly present)
(1) Glycine + Lipoylprotein => [Protein]-S8-aminomethyldihydrolipoyllysine + CO2. Reaction R03425.
(2) [Protein]-S8-aminomethyldihydrolipoyllysine + Tetrahydrofolate <=> Dihydrolipoylprotein + 5,10-Methylenetetrahydrofolate + Ammonia (R04125, EC 2.1.2.10). Catalysed by glycine cleavage system T protein (aminomethyltransferase): gcvT (WOB24_13865), gcvT (WOB24_16675).
(3) Dihydrolipoylprotein <=> Lipoylprotein. Dihydrolipoylprotein + NAD+ <=> Lipoylprotein + NADH + H+ (R03815, EC 1.8.1.4). Catalysed by dihydrolipoyl dehydrogenase: lpdA (WOB24_08360).
(4) From the substrate of step 2: Glycine + Tetrahydrofolate => Ammonia + 5,10-Methylenetetrahydrofolate. Glycine + Tetrahydrofolate + NAD+ <=> 5,10-Methylenetetrahydrofolate + Ammonia + CO2 + NADH + H+ (R01221, EC 1.4.1.27). Catalysed by dihydrolipoyl dehydrogenase: lpdA; glycine cleavage system T protein (aminomethyltransferase): gcvT.

Further reactions
  Pyruvate + Thiamin diphosphate => 2-(alpha-Hydroxyethyl)thiamine diphosphate. Pyruvate + Thiamin diphosphate <=> 2-(alpha-Hydroxyethyl)thiamine diphosphate + CO2 (R00014, EC 1.2.4.1). Catalysed by pyruvate dehydrogenase E1 component: aceE (WOB24_15935).
  2-(alpha-Hydroxyethyl)thiamine diphosphate + Enzyme N6-(lipoyl)lysine <=> [Dihydrolipoyllysine-residue acetyltransferase] S-acetyldihydrolipoyllysine + Thiamin diphosphate (R03270, EC 1.2.4.1). Catalysed by pyruvate dehydrogenase E1 component: aceE.
  Enzyme N6-(dihydrolipoyl)lysine <=> Enzyme N6-(lipoyl)lysine. Enzyme N6-(dihydrolipoyl)lysine + NAD+ <=> Enzyme N6-(lipoyl)lysine + NADH + H+ (R07618, EC 1.8.1.4). Catalysed by dihydrolipoyl dehydrogenase: lpdA.
  [Dihydrolipoyllysine-residue succinyltransferase] S-glutaryldihydrolipoyllysine => Enzyme N6-(dihydrolipoyl)lysine + Glutaryl-CoA. Glutaryl-CoA + Enzyme N6-(dihydrolipoyl)lysine <=> CoA + [Dihydrolipoyllysine-residue succinyltransferase] S-glutaryldihydrolipoyllysine (R02571, EC 2.3.1.61). Catalysed by 2-oxoglutarate dehydrogenase E2 component (dihydrolipoamide succinyltransferase): odhB (WOB24_08355).
  [Dihydrolipoyllysine-residue succinyltransferase] S-succinyldihydrolipoyllysine => Succinyl-CoA + Enzyme N6-(dihydrolipoyl)lysine. Succinyl-CoA + Enzyme N6-(dihydrolipoyl)lysine <=> CoA + [Dihydrolipoyllysine-residue succinyltransferase] S-succinyldihydrolipoyllysine (R02570, EC 2.3.1.61). Catalysed by 2-oxoglutarate dehydrogenase E2 component (dihydrolipoamide succinyltransferase): odhB.
